Organism: Thermanaerovibrio velox DSM 12556. Proteins placed by automatic annotation (unreviewed entries).

Sub-pathway: L-isoleucine from 2-oxobutanoate
Step 1 of 4: acetolactate synthase (EC 2.2.1.6). Genes: TheveDRAFT_0182 (H0UNF9), TheveDRAFT_0187 (H0UNG4)
  2 pyruvate + H(+) = (2S)-2-acetolactate + CO2 [RHEA:25249]
Step 2 of 4: ketol-acid reductoisomerase (NADP(+)) (EC 1.1.1.86); ketol-acid reductoisomerase [NAD(P)(+)] (EC 1.1.1.383). Genes: ilvC (TheveDRAFT_0186, H0UNG3)
  (2R)-2,3-dihydroxy-3-methylbutanoate + NADP(+) = (2S)-2-acetolactate + NADPH + H(+) [RHEA:22068]
  (2R,3R)-2,3-dihydroxy-3-methylpentanoate + NADP(+) = (S)-2-ethyl-2-hydroxy-3-oxobutanoate + NADPH + H(+) [RHEA:13493]
Step 3 of 4: dihydroxy-acid dehydratase (EC 4.2.1.9). Genes: ilvD (TheveDRAFT_0181, H0UNF8)
  (2R)-2,3-dihydroxy-3-methylbutanoate = 3-methyl-2-oxobutanoate + H2O [RHEA:24809]
  (2R,3R)-2,3-dihydroxy-3-methylpentanoate = (S)-3-methyl-2-oxopentanoate + H2O [RHEA:27694]
Step 4 of 4: branched-chain-amino-acid transaminase (EC 2.6.1.42). Genes: ilvE (TheveDRAFT_0180, H0UNF7)
  L-leucine + 2-oxoglutarate = 4-methyl-2-oxopentanoate + L-glutamate [RHEA:18321]
  L-isoleucine + 2-oxoglutarate = (S)-3-methyl-2-oxopentanoate + L-glutamate [RHEA:24801]
  L-valine + 2-oxoglutarate = 3-methyl-2-oxobutanoate + L-glutamate [RHEA:24813]

Pathway: L-isoleucine biosynthesis (amino-acid biosynthesis) in Thermanaerovibrio velox DSM 12556.
